Pathway: Teichoic acid biosynthesis - Eubacterium callanderi
KEGG pathway elm00552
Organism: Eubacterium callanderi (Prokaryotes > Bacteria > Clostridia > Eubacterium)
Derived from the reference map by orthology, which does not show that the pathway is active here.
Class: Metabolism > Glycan biosynthesis and metabolism

[Reactions]
di-trans,poly-cis-Undecaprenyl diphosphate => di-trans,poly-cis-Undecaprenyl phosphate. di-trans,poly-cis-Undecaprenyl diphosphate + H2O <=> di-trans,poly-cis-Undecaprenyl phosphate + Orthophosphate (R05627, EC 3.6.1.27). Catalysed by undecaprenyl-diphosphatase: ELI_3979, ELI_3980.
UDP-D-glucose + 1,2-Diacyl-sn-glycerol => beta-Glc-DAG. UDP-D-glucose + 1,2-Diacyl-sn-glycerol <=> UDP + beta-Glc-DAG (R12898, EC 2.4.1.315). Catalysed by processive 1,2-diacylglycerol beta-glucosyltransferase: ELI_2061, ELI_3707.
UDP-D-glucose + beta-Glc-DAG => Glc2-DAG. UDP-D-glucose + beta-Glc-DAG <=> UDP + Glc2-DAG (R12899, EC 2.4.1.315). Catalysed by processive 1,2-diacylglycerol beta-glucosyltransferase: ELI_2061, ELI_3707.
UDP-D-glucose + 1,2-Diacyl-sn-glycerol => alpha-Glc-DAG. UDP-D-glucose + 1,2-Diacyl-sn-glycerol <=> UDP + alpha-Glc-DAG (R12902, EC 2.4.1.337). Catalysed by 1,2-diacylglycerol 3-alpha-glucosyltransferase: ELI_3817.

[Other genes on the map]
ELI_3075: transcriptional regulator [K01005; EC 2.7.8.-]
ELI_3271: hypothetical protein [K01005; EC 2.7.8.-]
ELI_3272: hypothetical protein [K01005; EC 2.7.8.-]
ELI_3830: transcriptional regulator [K01005; EC 2.7.8.-]
ELI_3863: hypothetical protein [K01005; EC 2.7.8.-]
